Type VI secretion system in Baekduia soli BR7-21

Genome GCF_007970665.1 (Actinomycetota); 1 of 25 orthologous groups present.

- TssI, Type VI secretion system spike component VgrG/TssI (COG3501): FSW04_RS13400 (WP_146920025.1, 547 aa)
Not found in this genome: TssA (COG3515), TssB (COG3516), TssC (COG3517), TssD (COG3157), TssE (COG3518), TssF (COG3519), TssG (COG3520), TssJ (COG3521), TssK (COG3522), TssL (COG3455), TssM (COG3523), TssN (COG6047), TssO (COG6048), Fha1 (COG3456), PAAR (COG4104), TagF (COG3913), TagJ (COG4455), TagO (COG6040), Tai4 (COG6045), Tsi6 (COG6042), Tsi6 (COG6043), TsiV (COG6046), Tae4 (COG6044), VasL (COG6041)
